Glycine biosynthesis in Rhizobium altiplani

Class: Amino-acid biosynthesis. Proteins placed by automatic annotation (unreviewed entries).

Sub-pathway: glycine from L-serine
Step 1 of 1: glycine hydroxymethyltransferase (EC 2.1.2.1). Genes: glyA (AS026_28895, A0A120FR19)
  (6R)-5,10-methylene-5,6,7,8-tetrahydrofolate + glycine + H2O = (6S)-5,6,7,8-tetrahydrofolate + L-serine [RHEA:15481]
